Ectoine biosynthesis in Pseudomonas fildesensis

Class: Amine and polyamine biosynthesis. Proteins placed by automatic annotation (unreviewed entries).

Sub-pathway: L-ectoine from L-aspartate 4-semialdehyde
Step 3 of 3: ectoine synthase (EC 4.2.1.108). Genes: ectC (ACR52_11485, A0A0J8FXX8)
  (2S)-4-acetamido-2-aminobutanoate = L-ectoine + H2O [RHEA:17281]
